Clusters of the STRING functional association network
Organism: Streptomyces olivochromogenes

Mixed, incl. Glycosyl hydrolase, family 13, catalytic domain, and Trehalose metabolic process: KUN49873.1 (Phosphatase); glgC (Glucose-1-phosphate adenylyltransferase); KUN49420.1 (Glycosyl transferase family 1); KUN48585.1 (HAD family hydrolase); KUN48496.1 (Alpha-glucosidase); KUN48501.1 (Glycosidase); KUN48502.1 (Alpha-amlyase); KUN48609.1 (Sulfonate ABC transporter ATP-binding protein); KUN48104.1 (Alpha-glucosidase); KUN46087.1 (Hypothetical protein); KUN46023.1 (Aminotransferase); KUN45639.1 (Trehalose synthase); glgE1 (Alpha-1,4-glucan--maltose-1-phosphate maltosyltransferase); KUN45269.1 (Glycogen phosphorylase); KUN45280.1 (Glycogen debranching protein); KUN44933.1 (Trehalose phosphatase); KUN44934.1 (Alpha,alpha-trehalose-phosphate synthase); KUN44796.1 (Oligo-1,6-glucosidase); glgE2 (Alpha-1,4-glucan--maltose-1-phosphate maltosyltransferase); KUN43538.1 (Glycogen debranching protein); KUN43539.1 (Malto-oligosyltrehalose synthase); KUN43544.1 (Malto-oligosyltrehalose trehalohydrolase); KUN39006.1 (Trehalose 6-phosphate phosphorylase); KUN39007.1 (Hydrolase); KUN38691.1 (Glucoamylase); KUN36026.1 (Hypothetical protein); KUN34049.1 (Glycosyl hydrolase family 15); AQJ27_51170 (Uncharacterized protein); AQJ27_51215 (Mak_N_cap domain-containing protein)
Alpha/beta hydrolase fold-1: KUN49735.1 (Alpha/beta hydrolase); KUN48689.1 (Muconolactone delta-isomerase); KUN48722.1 (3-oxoadipate enol-lactonase); KUN45001.1 (Hydrolase); KUN44698.1 (Alpha/beta hydrolase); KUN44699.1 (Hypothetical protein); KUN44703.1 (Esterase); KUN44704.1 (Carboxylesterase); KUN44221.1 (Bromoperoxidase); KUN44211.1 (Hypothetical protein); KUN44212.1 (Hypothetical protein); KUN39477.1 (Hydrolase); KUN38670.1 (Alpha/beta hydrolase); KUN38328.1 (Hydrolase); KUN37920.1 (Alpha/beta hydrolase); KUN33092.1 (Alpha/beta hydrolase)
Glycosyl hydrolase, family 13, catalytic domain, and Glucosamine kinase activity: glgC (Glucose-1-phosphate adenylyltransferase); KUN49420.1 (Glycosyl transferase family 1); KUN48496.1 (Alpha-glucosidase); KUN48501.1 (Glycosidase); KUN48502.1 (Alpha-amlyase); KUN48609.1 (Sulfonate ABC transporter ATP-binding protein); KUN48104.1 (Alpha-glucosidase); KUN45639.1 (Trehalose synthase); glgE1 (Alpha-1,4-glucan--maltose-1-phosphate maltosyltransferase); KUN45269.1 (Glycogen phosphorylase); KUN45280.1 (Glycogen debranching protein); KUN44933.1 (Trehalose phosphatase); KUN44934.1 (Alpha,alpha-trehalose-phosphate synthase); KUN44796.1 (Oligo-1,6-glucosidase); glgE2 (Alpha-1,4-glucan--maltose-1-phosphate maltosyltransferase); KUN43538.1 (Glycogen debranching protein); KUN43539.1 (Malto-oligosyltrehalose synthase); KUN43544.1 (Malto-oligosyltrehalose trehalohydrolase); KUN38691.1 (Glucoamylase); KUN34049.1 (Glycosyl hydrolase family 15); AQJ27_51170 (Uncharacterized protein); AQJ27_51215 (Mak_N_cap domain-containing protein)
Glycosyl hydrolase, family 13, catalytic domain, and Glucosamine kinase activity: glgC (Glucose-1-phosphate adenylyltransferase); KUN48502.1 (Alpha-amlyase); KUN48609.1 (Sulfonate ABC transporter ATP-binding protein); KUN48104.1 (Alpha-glucosidase); KUN45639.1 (Trehalose synthase); glgE1 (Alpha-1,4-glucan--maltose-1-phosphate maltosyltransferase); KUN45269.1 (Glycogen phosphorylase); KUN45280.1 (Glycogen debranching protein); KUN44796.1 (Oligo-1,6-glucosidase); KUN43538.1 (Glycogen debranching protein); KUN43539.1 (Malto-oligosyltrehalose synthase); KUN43544.1 (Malto-oligosyltrehalose trehalohydrolase); AQJ27_51170 (Uncharacterized protein); AQJ27_51215 (Mak_N_cap domain-containing protein)
Alpha amylase, catalytic domain, and 1,4-alpha-oligoglucan phosphorylase activity: glgC (Glucose-1-phosphate adenylyltransferase); KUN48609.1 (Sulfonate ABC transporter ATP-binding protein); KUN45269.1 (Glycogen phosphorylase); KUN43538.1 (Glycogen debranching protein); KUN43539.1 (Malto-oligosyltrehalose synthase); KUN43544.1 (Malto-oligosyltrehalose trehalohydrolase)
Alpha-amylase domain, and Glycogen catabolic process: KUN48502.1 (Alpha-amlyase); KUN48104.1 (Alpha-glucosidase); KUN45639.1 (Trehalose synthase); KUN45280.1 (Glycogen debranching protein); AQJ27_51215 (Mak_N_cap domain-containing protein)
Mixed, incl. Serine aminopeptidase, S33, and 4-carboxymuconolactone decarboxylase: KUN49735.1 (Alpha/beta hydrolase); KUN48689.1 (Muconolactone delta-isomerase); KUN48722.1 (3-oxoadipate enol-lactonase); KUN45001.1 (Hydrolase); KUN44698.1 (Alpha/beta hydrolase); KUN44699.1 (Hypothetical protein); KUN39477.1 (Hydrolase); KUN38328.1 (Hydrolase); KUN37920.1 (Alpha/beta hydrolase); KUN33092.1 (Alpha/beta hydrolase)
Serine aminopeptidase, S33, and Alpha/beta hydrolase fold: KUN44698.1 (Alpha/beta hydrolase); KUN44699.1 (Hypothetical protein); KUN38328.1 (Hydrolase); KUN37920.1 (Alpha/beta hydrolase); KUN33092.1 (Alpha/beta hydrolase)
Dienelactone hydrolase family, and Hexosyltransferase activity: KUN49323.1 (Hypothetical protein); KUN49644.1 (Ferric iron reductase); KUN49421.1 (Hypothetical protein); AQJ27_03680 (Uncharacterized protein); KUN49075.1 (Glycosyl transferase family 1); KUN48579.1 (Hypothetical protein); KUN48619.1 (Alpha-(1-2)-phosphatidylinositol mannosyltransferase); KUN47316.1 (Hypothetical protein); KUN44501.1 (Hypothetical protein); KUN44049.1 (Hypothetical protein); KUN44062.1 (Hypothetical protein); KUN42650.1 (Hypothetical protein); KUN42140.1 (Peptidase S15); KUN35918.1 (Hypothetical protein)
Mixed, incl. Dienelactone hydrolase family, and Alpha/beta hydrolase: KUN49075.1 (Glycosyl transferase family 1); KUN47316.1 (Hypothetical protein); KUN44501.1 (Hypothetical protein); KUN44049.1 (Hypothetical protein); KUN44062.1 (Hypothetical protein); KUN42650.1 (Hypothetical protein); KUN42140.1 (Peptidase S15); KUN35918.1 (Hypothetical protein)
Stealth family, and Glycoside biosynthetic process: AQJ27_30175 (Exopolysaccharide phosphotransferase); KUN43649.1 (Sugar phosphotransferase); KUN43650.1 (Glycosyl transferase family 1); KUN43651.1 (Hypothetical protein); KUN43652.1 (Hypothetical protein)
Mixed, incl. Apolipoprotein N-acyltransferase, and SnoaL-like domain: KUN42361.1 (Oxidoreductase); KUN42362.1 (Hypothetical protein); KUN42363.1 (1,4-alpha-glucan branching protein); KUN42364.1 (Monooxygenase); KUN42365.1 (Hypothetical protein); lnt-2 (Apolipoprotein N-acyltransferase)
Mixed, incl. Protein glycosylation, and NodB homology domain: KUN47180.1 (Polysaccharide deacetylase); KUN47181.1 (Polysaccharide deacetylase); AQJ27_13655 (Derived by automated computational analysis using gene prediction meth); KUN47214.1 (Beta-mannanase); KUN47215.1 (Glycosyl transferase family 2); KUN46763.1 (Polysaccharide deacetylase); KUN44863.1 (Mannosyltransferase); KUN44094.1 (Hydrolase); KUN43687.1 (Polysaccharide deacetylase); AQJ27_31475 (Glycosyl transferase); ycgE (DNA-binding protein); KUN42957.1 (Hypothetical protein); KUN42958.1 (Hypothetical protein); yqjZ (Antibiotic biosynthesis monooxygenase); KUN42960.1 (Amidohydrolase); KUN42961.1 (Two-component system response regulator); KUN42962.1 (Histidine kinase); KUN42963.1 (Glycosyl transferase); KUN42964.1 (Glycosyl transferase); KUN43047.1 (MFS transporter); KUN40562.1 (Hypothetical protein); KUN36025.1 (Sugar translocase)
NodB homology domain, and Protein glycosylation: KUN47180.1 (Polysaccharide deacetylase); KUN47181.1 (Polysaccharide deacetylase); AQJ27_13655 (Derived by automated computational analysis using gene prediction meth); KUN47214.1 (Beta-mannanase); KUN47215.1 (Glycosyl transferase family 2); KUN46763.1 (Polysaccharide deacetylase); KUN44863.1 (Mannosyltransferase); KUN44094.1 (Hydrolase); KUN43687.1 (Polysaccharide deacetylase); AQJ27_31475 (Glycosyl transferase); KUN40562.1 (Hypothetical protein); KUN36025.1 (Sugar translocase)
NodB homology domain: KUN47180.1 (Polysaccharide deacetylase); KUN47181.1 (Polysaccharide deacetylase); KUN46763.1 (Polysaccharide deacetylase); KUN44094.1 (Hydrolase); KUN43687.1 (Polysaccharide deacetylase)
Mixed, incl. 4-carboxymuconolactone decarboxylase, and Serine aminopeptidase, S33: KUN49735.1 (Alpha/beta hydrolase); KUN48689.1 (Muconolactone delta-isomerase); KUN48722.1 (3-oxoadipate enol-lactonase); KUN45001.1 (Hydrolase); KUN39477.1 (Hydrolase)
Mixed, incl. Dolichyl-phosphate beta-glucosyltransferase, and Protein glycosylation: ycgE (DNA-binding protein); KUN42957.1 (Hypothetical protein); KUN42958.1 (Hypothetical protein); yqjZ (Antibiotic biosynthesis monooxygenase); KUN42960.1 (Amidohydrolase); KUN42961.1 (Two-component system response regulator); KUN42962.1 (Histidine kinase); KUN42963.1 (Glycosyl transferase); KUN42964.1 (Glycosyl transferase); KUN43047.1 (MFS transporter)
Mixed, incl. Heme catabolic process, and 2-amino-3-carboxymuconate-6-semialdehyde decarboxylase: ycgE (DNA-binding protein); KUN42957.1 (Hypothetical protein); KUN42958.1 (Hypothetical protein); yqjZ (Antibiotic biosynthesis monooxygenase); KUN42960.1 (Amidohydrolase)
Mixed, incl. Dolichyl-phosphate beta-glucosyltransferase, and Protein glycosylation: KUN42961.1 (Two-component system response regulator); KUN42962.1 (Histidine kinase); KUN42963.1 (Glycosyl transferase); KUN42964.1 (Glycosyl transferase); KUN43047.1 (MFS transporter)
Mixed, incl. Cupin 2, conserved barrel, and Acetyltransferase (GNAT) domain: KUN49304.1 (Hypothetical protein); KUN49524.1 (XRE family transcriptional regulator); KUN48863.1 (Saccharopine dehydrogenase); KUN48365.1 (Acetyltransferase); KUN48366.1 (Hypothetical protein); KUN47408.1 (Hypothetical protein); KUN47113.1 (Transcriptional regulator); KUN46426.1 (Hypothetical protein); KUN44935.1 (Glucosyl-3-phosphoglycerate synthase); KUN43263.1 (Biotin transporter BioY); KUN43313.1 (Acetyltransferase); KUN42336.1 (Hypothetical protein); KUN42337.1 (Transcriptional regulator); KUN42338.1 (Hypothetical protein); KUN42339.1 (Acyltransferase); mhuD (Antibiotic biosynthesis monooxygenase); KUN36894.1 (Acetyltransferase)
Mixed, incl. Cupin 2, conserved barrel, and UDP-glucose metabolic process: KUN49304.1 (Hypothetical protein); KUN49524.1 (XRE family transcriptional regulator); KUN47408.1 (Hypothetical protein); KUN47113.1 (Transcriptional regulator); KUN46426.1 (Hypothetical protein); KUN44935.1 (Glucosyl-3-phosphoglycerate synthase); KUN43263.1 (Biotin transporter BioY); KUN42336.1 (Hypothetical protein); KUN42337.1 (Transcriptional regulator); KUN42338.1 (Hypothetical protein); KUN42339.1 (Acyltransferase); KUN36894.1 (Acetyltransferase)
Cupin domain, and MarR family: KUN49524.1 (XRE family transcriptional regulator); KUN47408.1 (Hypothetical protein); KUN47113.1 (Transcriptional regulator); KUN46426.1 (Hypothetical protein); KUN43263.1 (Biotin transporter BioY)
Mixed, incl. UDP-glucose metabolic process, and Hexapeptide repeat: KUN44935.1 (Glucosyl-3-phosphoglycerate synthase); KUN42336.1 (Hypothetical protein); KUN42337.1 (Transcriptional regulator); KUN42338.1 (Hypothetical protein); KUN42339.1 (Acyltransferase)
Mixed, incl. Saccharopine dehydrogenase NADP binding domain, and Heme catabolic process: KUN48863.1 (Saccharopine dehydrogenase); KUN48365.1 (Acetyltransferase); KUN48366.1 (Hypothetical protein); KUN43313.1 (Acetyltransferase); mhuD (Antibiotic biosynthesis monooxygenase)
Mostly uncharacterized, incl. Anthrone oxygenase, and Methyltransferase domain: KUN48907.1 (TetR family transcriptional regulator); KUN49072.1 (ATPase); KUN48908.1 (Hypothetical protein); KUN48390.1 (TetR family transcriptional regulator); KUN48391.1 (Glycosyl transferase family 1); KUN48392.1 (Methyltransferase); KUN48393.1 (Prenyltransferase); KUN48394.1 (Hypothetical protein); KUN48395.1 (Hypothetical protein); KUN48399.1 (Hypothetical protein); KUN48059.1 (Hypothetical protein); KUN48060.1 (Hypothetical protein)
Mixed, incl. Methyltransferase domain, and ubiE/COQ5 methyltransferase family: KUN48390.1 (TetR family transcriptional regulator); KUN48391.1 (Glycosyl transferase family 1); KUN48392.1 (Methyltransferase); KUN48393.1 (Prenyltransferase); KUN48399.1 (Hypothetical protein)
Mixed, incl. Anthrone oxygenase, and Uncharacterised conserved protein UCP010256: KUN48907.1 (TetR family transcriptional regulator); KUN49072.1 (ATPase); KUN48908.1 (Hypothetical protein); KUN48059.1 (Hypothetical protein); KUN48060.1 (Hypothetical protein)
ABC-type maltose transporter activity, and Bacterial extracellular solute-binding protein: KUN49184.1 (Sugar ABC transporter substrate-binding protein); KUN49621.1 (ABC transporter permease); KUN49185.1 (ABC transporter permease); KUN48808.1 (ABC transporter permease); KUN49059.1 (ABC transporter permease); KUN48809.1 (Sugar ABC transporter substrate-binding protein); KUN48836.1 (Sugar ABC transporter substrate-binding protein); KUN48837.1 (Cytochrome C biogenesis protein); KUN49063.1 (Sugar ABC transporter permease); KUN48497.1 (ABC transporter permease); KUN48498.1 (ABC transporter permease); KUN48500.1 (Sugar ABC transporter substrate-binding protein); KUN48103.1 (ABC transporter substrate-binding protein); KUN48163.1 (Transporter); KUN48164.1 (Transporter); KUN48167.1 (Sugar-binding protein); KUN47294.1 (Sugar ABC transporter ATP-binding protein); KUN47247.1 (Thiamine ABC transporter ATP-binding protein); KUN47191.1 (Sugar ABC transporter permease); KUN47248.1 (ABC transporter substrate-binding protein); KUN46348.1 (Sugar ABC transporter substrate-binding protein); KUN46349.1 (Sugar ABC transporter permease); KUN46350.1 (Sugar ABC transporter permease); KUN44885.1 (Sugar ABC transporter ATP-binding protein); KUN44663.1 (Sugar ABC transporter substrate-binding protein); KUN44854.1 (ABC transporter permease); KUN44664.1 (ABC transporter permease); KUN44073.1 (ABC transporter permease); KUN44074.1 (ABC transporter permease); KUN44075.1 (ABC transporter substrate-binding protein); KUN42855.1 (ABC transporter permease); KUN42660.1 (ABC transporter permease); KUN42661.1 (Sugar ABC transporter substrate-binding protein); KUN42542.1 (ABC transporter permease); KUN42515.1 (ABC transporter); KUN42516.1 (Hypothetical protein); KUN41802.1 (ABC transporter permease); KUN41734.1 (ABC transporter permease); KUN41735.1 (ABC transporter substrate-binding protein); KUN41797.1 (Sugar ABC transporter permease); KUN41798.1 (Sugar ABC transporter permease); KUN41439.1 (Sugar ABC transporter permease); KUN41440.1 (Sugar transporter); KUN41521.1 (ABC transporter substrate-binding protein); KUN41457.1 (Sugar ABC transporter substrate-binding protein); KUN41458.1 (ABC transporter permease); KUN41459.1 (ABC transporter permease); KUN40597.1 (Sugar-binding protein); KUN40598.1 (ABC transporter permease); KUN40599.1 (Sugar ABC transporter permease); KUN39552.1 (ABC transporter substrate-binding protein); KUN33373.1 (ABC transporter substrate-binding protein); KUN33370.1 (ABC transporter permease); KUN33371.1 (Sugar ABC transporter permease); KUN33372.1 (ABC transporter ATP-binding protein)
ABC-type maltose transporter activity, and Bacterial extracellular solute-binding protein: KUN49184.1 (Sugar ABC transporter substrate-binding protein); KUN49621.1 (ABC transporter permease); KUN49185.1 (ABC transporter permease); KUN48808.1 (ABC transporter permease); KUN49059.1 (ABC transporter permease); KUN48809.1 (Sugar ABC transporter substrate-binding protein); KUN48836.1 (Sugar ABC transporter substrate-binding protein); KUN48837.1 (Cytochrome C biogenesis protein); KUN49063.1 (Sugar ABC transporter permease); KUN48497.1 (ABC transporter permease); KUN48498.1 (ABC transporter permease); KUN48500.1 (Sugar ABC transporter substrate-binding protein); KUN48103.1 (ABC transporter substrate-binding protein); KUN48163.1 (Transporter); KUN48164.1 (Transporter); KUN48167.1 (Sugar-binding protein); KUN47294.1 (Sugar ABC transporter ATP-binding protein); KUN47247.1 (Thiamine ABC transporter ATP-binding protein); KUN47191.1 (Sugar ABC transporter permease); KUN47248.1 (ABC transporter substrate-binding protein); KUN46348.1 (Sugar ABC transporter substrate-binding protein); KUN46349.1 (Sugar ABC transporter permease); KUN46350.1 (Sugar ABC transporter permease); KUN44885.1 (Sugar ABC transporter ATP-binding protein); KUN44073.1 (ABC transporter permease); KUN44074.1 (ABC transporter permease); KUN44075.1 (ABC transporter substrate-binding protein); KUN42542.1 (ABC transporter permease); KUN42515.1 (ABC transporter); KUN42516.1 (Hypothetical protein); KUN41797.1 (Sugar ABC transporter permease); KUN41798.1 (Sugar ABC transporter permease); KUN41439.1 (Sugar ABC transporter permease); KUN41440.1 (Sugar transporter); KUN41521.1 (ABC transporter substrate-binding protein); KUN41457.1 (Sugar ABC transporter substrate-binding protein); KUN41458.1 (ABC transporter permease); KUN41459.1 (ABC transporter permease); KUN40597.1 (Sugar-binding protein); KUN40598.1 (ABC transporter permease); KUN40599.1 (Sugar ABC transporter permease); KUN39552.1 (ABC transporter substrate-binding protein); KUN33373.1 (ABC transporter substrate-binding protein); KUN33370.1 (ABC transporter permease); KUN33371.1 (Sugar ABC transporter permease); KUN33372.1 (ABC transporter ATP-binding protein)
Bacterial extracellular solute-binding protein, and ABC-type maltose transporter activity: KUN49184.1 (Sugar ABC transporter substrate-binding protein); KUN49621.1 (ABC transporter permease); KUN49185.1 (ABC transporter permease); KUN48808.1 (ABC transporter permease); KUN49059.1 (ABC transporter permease); KUN48809.1 (Sugar ABC transporter substrate-binding protein); KUN48497.1 (ABC transporter permease); KUN48498.1 (ABC transporter permease); KUN48500.1 (Sugar ABC transporter substrate-binding protein); KUN48103.1 (ABC transporter substrate-binding protein); KUN48163.1 (Transporter); KUN48164.1 (Transporter); KUN48167.1 (Sugar-binding protein); KUN47294.1 (Sugar ABC transporter ATP-binding protein); KUN46348.1 (Sugar ABC transporter substrate-binding protein); KUN46349.1 (Sugar ABC transporter permease); KUN46350.1 (Sugar ABC transporter permease); KUN44885.1 (Sugar ABC transporter ATP-binding protein); KUN44073.1 (ABC transporter permease); KUN44074.1 (ABC transporter permease); KUN44075.1 (ABC transporter substrate-binding protein); KUN41797.1 (Sugar ABC transporter permease); KUN41798.1 (Sugar ABC transporter permease); KUN41439.1 (Sugar ABC transporter permease); KUN41440.1 (Sugar transporter); KUN41521.1 (ABC transporter substrate-binding protein); KUN39552.1 (ABC transporter substrate-binding protein); KUN33373.1 (ABC transporter substrate-binding protein); KUN33370.1 (ABC transporter permease); KUN33371.1 (Sugar ABC transporter permease); KUN33372.1 (ABC transporter ATP-binding protein)
Mixed, incl. ABC-type maltose transporter activity, and ATP-binding cassette (ABC) transporter complex, substrate-binding subunit-containing: KUN49184.1 (Sugar ABC transporter substrate-binding protein); KUN49621.1 (ABC transporter permease); KUN49185.1 (ABC transporter permease); KUN48497.1 (ABC transporter permease); KUN48498.1 (ABC transporter permease); KUN48500.1 (Sugar ABC transporter substrate-binding protein); KUN48163.1 (Transporter); KUN48164.1 (Transporter); KUN48167.1 (Sugar-binding protein); KUN47294.1 (Sugar ABC transporter ATP-binding protein); KUN46348.1 (Sugar ABC transporter substrate-binding protein); KUN46349.1 (Sugar ABC transporter permease); KUN46350.1 (Sugar ABC transporter permease); KUN44885.1 (Sugar ABC transporter ATP-binding protein); KUN41797.1 (Sugar ABC transporter permease); KUN41798.1 (Sugar ABC transporter permease); KUN41439.1 (Sugar ABC transporter permease); KUN41440.1 (Sugar transporter); KUN41521.1 (ABC transporter substrate-binding protein); KUN39552.1 (ABC transporter substrate-binding protein); KUN33373.1 (ABC transporter substrate-binding protein); KUN33370.1 (ABC transporter permease); KUN33371.1 (Sugar ABC transporter permease); KUN33372.1 (ABC transporter ATP-binding protein)
Mixed, incl. ATP-binding cassette (ABC) transporter complex, substrate-binding subunit-containing, and ABC-type maltose transporter activity: KUN48497.1 (ABC transporter permease); KUN48498.1 (ABC transporter permease); KUN48500.1 (Sugar ABC transporter substrate-binding protein); KUN47294.1 (Sugar ABC transporter ATP-binding protein); KUN46348.1 (Sugar ABC transporter substrate-binding protein); KUN46349.1 (Sugar ABC transporter permease); KUN46350.1 (Sugar ABC transporter permease); KUN44885.1 (Sugar ABC transporter ATP-binding protein); KUN41797.1 (Sugar ABC transporter permease); KUN41798.1 (Sugar ABC transporter permease); KUN41439.1 (Sugar ABC transporter permease); KUN41440.1 (Sugar transporter); KUN41521.1 (ABC transporter substrate-binding protein); KUN33373.1 (ABC transporter substrate-binding protein); KUN33370.1 (ABC transporter permease); KUN33371.1 (Sugar ABC transporter permease); KUN33372.1 (ABC transporter ATP-binding protein)
Mixed, incl. ATP-binding cassette (ABC) transporter complex, substrate-binding subunit-containing, and Sugar transport: KUN47294.1 (Sugar ABC transporter ATP-binding protein); KUN46348.1 (Sugar ABC transporter substrate-binding protein); KUN46349.1 (Sugar ABC transporter permease); KUN46350.1 (Sugar ABC transporter permease); KUN41439.1 (Sugar ABC transporter permease); KUN41440.1 (Sugar transporter); KUN41521.1 (ABC transporter substrate-binding protein)
Mixed, incl. MalK, OB fold domain, and Bacterial extracellular solute-binding protein: KUN48497.1 (ABC transporter permease); KUN48498.1 (ABC transporter permease); KUN48500.1 (Sugar ABC transporter substrate-binding protein); KUN44885.1 (Sugar ABC transporter ATP-binding protein); KUN33373.1 (ABC transporter substrate-binding protein); KUN33370.1 (ABC transporter permease); KUN33371.1 (Sugar ABC transporter permease); KUN33372.1 (ABC transporter ATP-binding protein)
Bacterial extracellular solute-binding protein, and ABC-type maltose transporter activity: KUN48836.1 (Sugar ABC transporter substrate-binding protein); KUN48837.1 (Cytochrome C biogenesis protein); KUN49063.1 (Sugar ABC transporter permease); KUN47247.1 (Thiamine ABC transporter ATP-binding protein); KUN47191.1 (Sugar ABC transporter permease); KUN47248.1 (ABC transporter substrate-binding protein); KUN42542.1 (ABC transporter permease); KUN42515.1 (ABC transporter); KUN42516.1 (Hypothetical protein); KUN41457.1 (Sugar ABC transporter substrate-binding protein); KUN41458.1 (ABC transporter permease); KUN41459.1 (ABC transporter permease); KUN40597.1 (Sugar-binding protein); KUN40598.1 (ABC transporter permease); KUN40599.1 (Sugar ABC transporter permease)
Bacterial extracellular solute-binding protein, and ABC-type maltose transporter activity: KUN47247.1 (Thiamine ABC transporter ATP-binding protein); KUN47191.1 (Sugar ABC transporter permease); KUN47248.1 (ABC transporter substrate-binding protein); KUN41457.1 (Sugar ABC transporter substrate-binding protein); KUN41458.1 (ABC transporter permease); KUN41459.1 (ABC transporter permease)
Bacterial extracellular solute-binding protein, and ABC-type maltose transporter activity: KUN48836.1 (Sugar ABC transporter substrate-binding protein); KUN48837.1 (Cytochrome C biogenesis protein); KUN49063.1 (Sugar ABC transporter permease); KUN40597.1 (Sugar-binding protein); KUN40598.1 (ABC transporter permease); KUN40599.1 (Sugar ABC transporter permease)
Bacterial extracellular solute-binding protein, and ABC-type maltose transporter activity: KUN44663.1 (Sugar ABC transporter substrate-binding protein); KUN44854.1 (ABC transporter permease); KUN44664.1 (ABC transporter permease); KUN42855.1 (ABC transporter permease); KUN42660.1 (ABC transporter permease); KUN42661.1 (Sugar ABC transporter substrate-binding protein)
Mixed, incl. Carboxypeptidase regulatory-like domain, and Bacterial extracellular solute-binding protein: KUN48105.1 (Sugar ABC transporter substrate-binding protein); KUN48106.1 (ABC transporter permease); KUN48107.1 (Sugar ABC transporter permease); KUN41477.1 (Sugar ABC transporter substrate-binding protein); KUN41478.1 (ABC transporter permease); KUN41479.1 (Sugar ABC transporter permease)
Peptidase S33, and Peptidase S33 tripeptidyl aminopeptidase-like, C-terminal: KUN48045.1 (Proline iminopeptidase); KUN45380.1 (Alpha/beta hydrolase); KUN42329.1 (Alpha/beta hydrolase); KUN37930.1 (Hydrolase); KUN37931.1 (MFS transporter)
